L-serine biosynthesis in Aliidiomarina soli

Class: Amino-acid biosynthesis. Proteins placed by automatic annotation (unreviewed entries).

Sub-pathway: L-serine from 3-phospho-D-glycerate
Step 1 of 3: phosphoglycerate dehydrogenase (EC 1.1.1.95); 2-oxoglutarate reductase (EC 1.1.1.399). Genes: CWE14_12055 (A0A432WEB3)
  (2R)-3-phosphoglycerate + NAD(+) = 3-phosphooxypyruvate + NADH + H(+) [RHEA:12641]
  (R)-2-hydroxyglutarate + NAD(+) = 2-oxoglutarate + NADH + H(+) [RHEA:49612]
Step 2 of 3: phosphoserine transaminase (EC 2.6.1.52). Genes: serC (CWE14_03270, A0A432WMV9)
  O-phospho-L-serine + 2-oxoglutarate = 3-phosphooxypyruvate + L-glutamate [RHEA:14329]
  4-(phosphooxy)-L-threonine + 2-oxoglutarate = (R)-3-hydroxy-2-oxo-4-phosphooxybutanoate + L-glutamate [RHEA:16573]
Step 3 of 3: phosphoserine phosphatase (EC 3.1.3.3). Genes: serB (CWE14_06930, A0A432WHZ7)
  O-phospho-L-serine + H2O = L-serine + phosphate [RHEA:21208]
  O-phospho-D-serine + H2O = D-serine + phosphate [RHEA:24873]
